Response to salinity

Organism: Camelina sativa
Source: Plant Reactome R-CST-9638808

Inferred computationally, by protein orthology, from the curated rice pathway; names of forms and residue numbers follow that pathway's proteins.

Part of: Responses to stimuli: abiotic stimuli and stresses
Child pathways:
- Abscisic acid (ABA) mediated signaling
- TF network involved in salinity response

Participating genes (sub-pathways included) (109): Csa02g075850, Csa03g001500, Csa03g039280, Csa05g034820, Csa06g024520, Csa06g038840, Csa07g015050, Csa07g038490, Csa07g052310, Csa08g011540, Csa09g085080, Csa10g001090, Csa10g002860, Csa10g006790, Csa10g006800, Csa10g008280, Csa10g026890, Csa11g001160, Csa11g006440, Csa11g006450, Csa11g009050, Csa12g009750, Csa12g081820, Csa13g021860, Csa14g027420, Csa16g042310, Csa17g010800, Csa17g093930, Csa18g038830, Csa19g021350, LOC104701579, LOC104701819, LOC104702527, LOC104702592, LOC104705581, LOC104708370, LOC104710746, LOC104711019, LOC104711592, LOC104712556, LOC104712727, LOC104712884, LOC104713485, LOC104713663, LOC104716268, LOC104719618, LOC104720901, LOC104720932, LOC104723242, LOC104724312, LOC104724759, LOC104726489, LOC104727161, LOC104727340, LOC104729135, LOC104729299, LOC104729340, LOC104729673, LOC104731818, LOC104734748, LOC104735331, LOC104736390, LOC104739312, LOC104739896, LOC104740986, LOC104742079, LOC104742868, LOC104742872, LOC104743357, LOC104745341, LOC104745746, LOC104747539, LOC104749944, LOC104750785, LOC104751001, LOC104751126, LOC104751641, LOC104751862, LOC104754328, LOC104755516, LOC104756087, LOC104756569, LOC104756629, LOC104760275, LOC104762018, LOC104762874, LOC104764891, LOC104765442, LOC104767035, LOC104768935, LOC104769549, LOC104771404, LOC104772497, LOC104775871, LOC104776339, LOC104778287, LOC104779399, LOC104780138, LOC104780387, LOC104780875, LOC104781784, LOC104782042, LOC104785906, LOC104788009, LOC104790544, LOC104790806, LOC104791187, LOC104792158, LOC104792984